Organism: Candidatus Paracaedibacter acanthamoebae, genome GCF_000742835.1 (Alphaproteobacteria); 2 of 5 orthologous groups of one pathway present.

- Apt, Adenine/guanine phosphoribosyltransferases (COG0503; EC 2.4.2.7): ID47_RS11990 (WP_051908770.1, 222 aa)
- Hpt1, Hypoxanthine phosphoribosyltransferase (COG2236; EC  2.4.2.8;EC 2.4.2.22): ID47_RS07580 (WP_198022269.1, 190 aa)
Not found in this genome: DeoD (COG0813), XapA (COG0005), HptA (COG0634)

Pathway or system: Purine salvage.
